Riboflavin biosynthesis in Prochlorococcus marinus subsp. marinus str. CCMP1375

Class: Cofactor biosynthesis. Proteins placed by automatic annotation (unreviewed entries).

Sub-pathway: 2-hydroxy-3-oxobutyl phosphate from D-ribulose 5-phosphate
Step 1 of 1: 3,4-dihydroxy-2-butanone-4-phosphate synthase (EC 4.1.99.12); GTP cyclohydrolase II (EC 3.5.4.25). Genes: ribB (Pro_0943, Q7VBZ9)
  D-ribulose 5-phosphate = (2S)-2-hydroxy-3-oxobutyl phosphate + formate + H(+) [RHEA:18457]
  GTP + 4 H2O = 2,5-diamino-6-hydroxy-4-(5-phosphoribosylamino)-pyrimidine + formate + 2 phosphate + 3 H(+) [RHEA:23704]

Sub-pathway: 5-amino-6-(D-ribitylamino)uracil from GTP
Step 2 of 4: diaminohydroxyphosphoribosylaminopyrimidine deaminase (EC 3.5.4.26); 5-amino-6-(5-phosphoribosylamino)uracil reductase (EC 1.1.1.193). Genes: ribD (Pro_1339, Q7VAW4)
  2,5-diamino-6-hydroxy-4-(5-phosphoribosylamino)-pyrimidine + H2O + H(+) = 5-amino-6-(5-phospho-D-ribosylamino)uracil + NH4(+) [RHEA:21868]
  5-amino-6-(5-phospho-D-ribitylamino)uracil + NADP(+) = 5-amino-6-(5-phospho-D-ribosylamino)uracil + NADPH + H(+) [RHEA:17845]
